tRNA modification in Nitratifractor salsuginis DSM 16511

Genome GCF_000186245.1 (Campylobacterota); 36 of 67 orthologous groups present.

- DusA, tRNA-dihydrouridine synthase (COG0042; EC 1.3.1.91): NITSA_RS04310 (WP_013553802.1, 320 aa)
  (1) 5,6-dihydrouridine(20) in tRNA + NADP(+) = uridine(20) in tRNA + NADPH + H(+). (2) 5,6-dihydrouridine(20) in tRNA + NAD(+) = uridine(20) in tRNA + NADH + H(+)
- MiaA, tRNA A37 N6-isopentenylltransferase MiaA (COG0324; EC 2.5.1.75): NITSA_RS00905 (WP_013553142.1, 305 aa)
  adenosine(37) in tRNA + dimethylallyl diphosphate = N(6)-dimethylallyladenosine(37) in tRNA + diphosphate
- MiaB, tRNA A37 methylthiotransferase MiaB (COG0621; EC 2.8.4.3): NITSA_RS01010 (WP_013553162.1, 434 aa), NITSA_RS06520 (WP_013554229.1, 421 aa), NITSA_RS10350 (WP_013554981.1, 439 aa)
  N(6)-dimethylallyladenosine(37) in tRNA + (sulfur carrier)-SH + AH2 + 2 S-adenosyl-L-methionine = 2-methylsulfanyl-N(6)-dimethylallyladenosine(37) in tRNA + (sulfur carrier)-H + 5'-deoxyadenosine + L-methionine + A + S-adenosyl-L-homocysteine + 2 H(+)
- TsaC, tRNA A37 threonylcarbamoyladenosine synthetase subunit TsaC/SUA5/YrdC (COG0009; EC 2.7.7.87): NITSA_RS06200 (WP_013554167.1, 151 aa)
  L-threonine + hydrogencarbonate + ATP = L-threonylcarbamoyladenylate + diphosphate + H2O
- TsaD, tRNA A37 threonylcarbamoyltransferase TsaD (COG0533; EC 2.3.1.234): NITSA_RS01180 (WP_013553197.1, 337 aa)
  L-threonylcarbamoyladenylate + adenosine(37) in tRNA = N(6)-L-threonylcarbamoyladenosine(37) in tRNA + AMP + H(+)
- TsaE, tRNA A37 threonylcarbamoyladenosine biosynthesis protein TsaE (COG0802): NITSA_RS11650 (WP_013554808.1, 195 aa)
- TcdA, tRNA A37 threonylcarbamoyladenosine dehydratase (COG1179): NITSA_RS05160 (WP_013553966.1, 215 aa)
- TrmB, tRNA G46 N7-methylase TrmB (COG0220; EC 2.1.1.33): NITSA_RS04355 (WP_013553810.1, 391 aa)
  guanosine(46) in tRNA + S-adenosyl-L-methionine = N(7)-methylguanosine(46) in tRNA + S-adenosyl-L-homocysteine
- TrmD, tRNA G37 N-methylase TrmD (COG0336; EC 2.1.1.228): NITSA_RS06995 (WP_013554322.1, 230 aa)
  guanosine(37) in tRNA + S-adenosyl-L-methionine = N(1)-methylguanosine(37) in tRNA + S-adenosyl-L-homocysteine + H(+)
- MnmA, tRNA U34 2-thiouridine synthase MnmA/TrmU, contains the PP-loop ATPase domain (COG0482; EC 2.8.1.13): NITSA_RS06810 (WP_013554284.1, 340 aa), NITSA_RS10460 (WP_013555001.1, 328 aa)
  S-sulfanyl-L-cysteinyl-[protein] + uridine(34) in tRNA + AH2 + ATP = 2-thiouridine(34) in tRNA + L-cysteinyl-[protein] + A + AMP + diphosphate + H(+)
- MnmC, tRNA U34 5-methylaminomethyl-2-thiouridine-forming methyltransferase MnmC (COG4121; EC 2.1.1.61): NITSA_RS02995 (WP_042203638.1, 256 aa)
  5-aminomethyl-2-thiouridine(34) in tRNA + S-adenosyl-L-methionine = 5-methylaminomethyl-2-thiouridine(34) in tRNA + S-adenosyl-L-homocysteine + H(+)
- MnmE, tRNA U34 5-carboxymethylaminomethyl modifying GTPase MnmE/TrmE (COG0486): NITSA_RS06600 (WP_013554242.1, 446 aa)
- MnmG, tRNA U34 5-carboxymethylaminomethyl modifying enzyme MnmG/GidA (COG0445): NITSA_RS09405 (WP_013554795.1, 624 aa)
- PcnB, tRNA nucleotidyltransferase/poly(A) polymerase (COG0617; EC 2.7.7.72): NITSA_RS03130 (WP_013553580.1, 381 aa)
  a tRNA precursor + 2 CTP + ATP = a tRNA with a 3' CCA end + 3 diphosphate
- QueA, S-adenosylmethionine:tRNA-ribosyltransferase-isomerase (queuine synthetase) (COG0809; EC 2.4.99.17): NITSA_RS03220 (WP_013553596.1, 343 aa)
  7-aminomethyl-7-carbaguanosine(34) in tRNA + S-adenosyl-L-methionine = epoxyqueuosine(34) in tRNA + adenine + L-methionine + 2 H(+)
- QueC, 7-cyano-7-deazaguanine synthase (queuosine biosynthesis) (COG0603; EC 6.3.4.20): NITSA_RS07725 (WP_013554462.1, 225 aa)
  7-carboxy-7-carbaguanine + NH4(+) + 2 ATP = 7-cyano-7-carbaguanine + 2 AMP + 2 diphosphate + 2 H(+)
- QueD, 6-pyruvoyl-tetrahydropterin synthase (COG0720; EC 4.1.2.50): NITSA_RS03710 (WP_013553692.1, 189 aa)
  7,8-dihydroneopterin 3'-triphosphate + H2O = 6-carboxy-5,6,7,8-tetrahydropterin + triphosphate + acetaldehyde + 2 H(+)
- QueE, 7-carboxy-7-deazaguanine synthase NrdG/QueE (COG0602; EC:4.3.99.3): NITSA_RS09375 (WP_013554789.1, 253 aa)
  6-carboxy-5,6,7,8-tetrahydropterin + H(+) = 7-carboxy-7-carbaguanine + NH4(+)
- QueFC, NADPH-dependent 7-cyano-7-deazaguanine reductase QueF, C-terminal domain (COG0780; EC 1.7.1.13): NITSA_RS09975 (WP_013554908.1, 125 aa)
  7-aminomethyl-7-carbaguanine + 2 NADP(+) = 7-cyano-7-carbaguanine + 2 NADPH + 3 H(+)
- SelU, tRNA 2-selenouridine synthase SelU, contains rhodanese domain (COG2603; EC 2.5.1.-): NITSA_RS01590 (WP_013553278.1, 381 aa)
- SpoU, tRNA G18 (ribose-2'-O)-methylase SpoU (COG0566; EC 2.1.1.34): NITSA_RS05760 (WP_013554078.1, 270 aa), NITSA_RS06630 (WP_013554248.1, 217 aa), NITSA_RS07810 (WP_013554479.1, 260 aa), NITSA_RS09345 (WP_042204419.1, 228 aa)
  guanosine(18) in tRNA + S-adenosyl-L-methionine = 2'-O-methylguanosine(18) in tRNA + S-adenosyl-L-homocysteine + H(+)
- TadA, tRNA(Arg) A34 adenosine deaminase TadA (COG0590; EC 3.5.4.33): NITSA_RS04530 (WP_013553845.1, 155 aa)
  adenosine(34) in tRNA + H2O + H(+) = inosine(34) in tRNA + NH4(+)
- RluF, tRNA(Tyr)-35 pseudouridylate synthase RluF (COG1187): NITSA_RS00310 (WP_013553028.1, 263 aa), NITSA_RS06545 (WP_013554234.1, 192 aa)
- Tgt, Queuine/archaeosine tRNA-ribosyltransferase (COG0343; EC 2.4.2.29): NITSA_RS06540 (WP_013554233.1, 374 aa)
  7-aminomethyl-7-carbaguanine + guanosine(34) in tRNA = 7-aminomethyl-7-carbaguanosine(34) in tRNA + guanine
- TilS, tRNA(Ile)-lysidine synthase TilS/MesJ or tRNA-C32 2-thiocytidine synthase TtcA (COG0037; EC 6.3.4.19;EC 2.8.1.-): NITSA_RS04065 (WP_013553755.1, 272 aa), NITSA_RS10360 (WP_013554983.1, 344 aa)
  cytidine(34) in tRNA(Ile2) + L-lysine + ATP = lysidine(34) in tRNA(Ile2) + AMP + diphosphate + H(+)
- Trm4, tRNA-C34 or C48 C5-methylase Trm4/Trm9 (COG0144; EC:2.1.1.229;EC 2.1.1.-): NITSA_RS07410 (WP_013554400.1, 319 aa)
  5-(carboxymethyl)uridine(34) in tRNA + S-adenosyl-L-methionine = 5-(2-methoxy-2-oxoethyl)uridine(34) in tRNA + S-adenosyl-L-homocysteine
- TrmA, tRNA/tmRNA/rRNA uracil-C5-methylase, TrmA/RlmC/RlmD family (COG2265; EC 2.1.1.35;EC 2.1.1.189;EC 2.1.1.190): NITSA_RS04510 (WP_013553841.1, 374 aa)
  uridine(54) in tRNA + S-adenosyl-L-methionine = 5-methyluridine(54) in tRNA + S-adenosyl-L-homocysteine + H(+); uridine(747) in 23S rRNA + S-adenosyl-L-methionine = 5-methyluridine(747) in 23S rRNA + S-adenosyl-L-homocysteine + H(+); uridine(1939) in 23S rRNA + S-adenosyl-L-methionine = 5-methyluridine(1939) in 23S rRNA + S-adenosyl-L-homocysteine + H(+)
- Dcm, tRNA-C38 C5-methylase DNMT2/TRDMT1 (COG0270; EC 2.1.1.204): NITSA_RS05995 (WP_013554124.1, 394 aa)
  cytidine(38) in tRNA + S-adenosyl-L-methionine = 5-methylcytidine(38) in tRNA + S-adenosyl-L-homocysteine + H(+)
- CmoM, tRNA-U34 5-carboxymethoxyuridine methylase CmoM (COG2227; EC:2.1.1.-): NITSA_RS02700 (WP_013553495.1, 236 aa), NITSA_RS05425 (WP_042203769.1, 107 aa)
- TapT, tRNA-U47 aminocarboxypropyltransferase TapT (COG1187; EC:2.5.1.25): NITSA_RS00310 (WP_013553028.1, 263 aa), NITSA_RS06545 (WP_013554234.1, 192 aa)
  a uridine in tRNA + S-adenosyl-L-methionine = a 3-[(3S)-3-amino-3-carboxypropyl]uridine in tRNA + S-methyl-5'-thioadenosine + H(+)
- TrmL, tRNA(Leu) C34 or U34 (ribose-2'-O)-methylase TrmL, contains SPOUT domain (COG0219; EC 2.1.1.207): NITSA_RS03005 (WP_013553555.1, 157 aa)
  (1) cytidine(34) in tRNA + S-adenosyl-L-methionine = 2'-O-methylcytidine(34) in tRNA + S-adenosyl-L-homocysteine + H(+). (2) 5-carboxymethylaminomethyluridine(34) in tRNA(Leu) + S-adenosyl-L-methionine = 5-carboxymethylaminomethyl-2'-O-methyluridine(34) in tRNA(Leu) + S-adenosyl-L-homocysteine + H(+)
- TrmN6, tRNA1(Val) A37 N6-methylase TrmN6 (COG4123; EC 2.1.1.223): NITSA_RS04075 (WP_013553757.1, 232 aa)
  adenosine(37) in tRNA1(Val) + S-adenosyl-L-methionine = N(6)-methyladenosine(37) in tRNA1(Val) + S-adenosyl-L-homocysteine + H(+)
- TruA, tRNA-U38,U39,U40 pseudouridine synthase TruA (COG0101; EC 5.4.99.12): NITSA_RS04480 (WP_013553835.1, 242 aa)
  uridine(38/39/40) in tRNA = pseudouridine(38/39/40) in tRNA
- TruB, tRNA-U55 pseudouridine synthase TruB (COG0130; EC 5.4.99.25): NITSA_RS06960 (WP_013554315.1, 279 aa)
  uridine(55) in tRNA = pseudouridine(55) in tRNA
- TruD, tRNA(Glu) U13 pseudouridine synthase TruD (COG0585; EC 5.4.99.27): NITSA_RS04520 (WP_013553843.1, 374 aa), NITSA_RS06210 (WP_013554169.1, 369 aa)
  uridine(13) in tRNA = pseudouridine(13) in tRNA
- Tyw1, Wyosine [tRNA(Phe)-imidazoG37] synthetase (COG0731; EC 4.1.3.44): NITSA_RS05865 (WP_013554099.1, 305 aa)
  N(1)-methylguanosine(37) in tRNA(Phe) + pyruvate + S-adenosyl-L-methionine = 4-demethylwyosine(37) in tRNA(Phe) + 5'-deoxyadenosine + L-methionine + CO2 + H2O
Not found in this genome: MiaE (COG4445), TsaB (COG1214), Bud32 (COG3642), Pcc1 (COG2892), Trm11 (COG1041), QueG (COG1600), CCA1 (COG1746), Cgi121 (COG1617), Gcd14 (COG2519), Pus10 (COG1258), SEN2 (COG1676), Tan1 (COG1818), Thg1 (COG4021), TiaS (COG1571), TmcA (COG1444), TmcAL (COG1323), Trl1 (COG5324), Trm5 (COG2520), Trm7 (COG0293), TrmFO (COG1206), TrmJ (COG0565), CmoB (COG0500), TrmK (COG2384), TrmO (COG1720), TrmR (COG4122), TrmY (COG1901), Trm1 (COG1867), Trm10 (COG2419), Trm14 (COG0116), Tyw3 (COG1590),  (COG2117)
